One subsystem of AGORA2 Lachnospiraceae nov ERR2221111, a genome-scale metabolic model of Lachnospiraceae nov ERR2221111, version 2.01: 11 reactions and 9 genes.
Reactions are grouped by the subsystem they have in other AGORA2 strains.

reaction | equation | compartment | EC | gene rule | PMID
Erythrose 4-phosphate dehydrogenase | D-Erythrose 4-phosphate + Water + Nicotinamide adenine dinucleotide ⇌ 4-Phospho-D-erythronate + 2 proton + Nicotinamide adenine dinucleotide - reduced | cytoplasm | 1.2.1.72 | ERR2221111.contigs.RAST.CDS.994 | -
Pyridoxine biosynthesis glutamine amidotransferase | Glyceraldehyde 3-phosphate + L-glutamine + D-ribulose 5-phosphate(2-) → L-glutamate + 3 Water + proton + hydrogenphosphate + Pyridoxal 5-phosphate | cytoplasm | 2.4.2.- | - | -
O-Phospho-4-hydroxy-L-threonine:2-oxoglutarate aminotransferase | L-glutamate + 2-Oxo-3-hydroxy-4-phosphobutanoate ⇌ 2-Oxoglutarate + O-Phospho-4-hydroxy-L-threonine | cytoplasm | 2.6.1.52 | ERR2221111.contigs.RAST.CDS.351 or ERR2221111.contigs.RAST.CDS.4341 | -
4-Hydroxy-L-threonine synthase | Water + O-Phospho-4-hydroxy-L-threonine → 4-Hydroxy-L-threonine + hydrogenphosphate | cytoplasm | 4.2.3.1 | ERR2221111.contigs.RAST.CDS.3229 | -
NAD-dependent threonine 4-phosphate dehydrogenase | Nicotinamide adenine dinucleotide + O-Phospho-4-hydroxy-L-threonine ⇌ 2-Amino-3-oxo-4-phosphonooxybutyrate + proton + Nicotinamide adenine dinucleotide - reduced | cytoplasm | 1.1.1.262 | ERR2221111.contigs.RAST.CDS.4416 or ERR2221111.contigs.RAST.CDS.5836 or ERR2221111.contigs.RAST.CDS.543 | -
Pyridoxamine Kinase | ATP + Pyridoxamine → ADP + proton + Pyridoxamine 5-phosphate | cytoplasm | 2.7.1.35 | ERR2221111.contigs.RAST.CDS.5947 | -
Pyridoxamine 5-Phosphate Oxidase | Water + O2 + Pyridoxamine 5-phosphate → Hydrogen peroxide + Ammonium + Pyridoxal 5-phosphate | cytoplasm | 1.4.3.5 | ERR2221111.contigs.RAST.CDS.3535 | -
Pyridoxal Kinase | ATP + Pyridoxal → ADP + proton + Pyridoxal 5-phosphate | cytoplasm | 2.7.1.35 | ERR2221111.contigs.RAST.CDS.5947 | -
Pyridoxine Kinase | ATP + Pyridoxine → ADP + proton + Pyridoxine 5-phosphate | cytoplasm | 2.7.1.35 | ERR2221111.contigs.RAST.CDS.5947 | -
Pyridoxine 5-Phosphate Oxidase | O2 + Pyridoxine 5-phosphate → Hydrogen peroxide + Pyridoxal 5-phosphate | cytoplasm | 1.4.3.5 | ERR2221111.contigs.RAST.CDS.3535 | -
pyridoxine 5-phosphate oxidase (anaerboic | Nicotinamide adenine dinucleotide + Pyridoxine 5-phosphate → proton + Nicotinamide adenine dinucleotide - reduced + Pyridoxal 5-phosphate | cytoplasm | 1.4.3.5 | - | -

Subsystem: Vitamin B6 metabolism